# RNA biosynthesis > transcriptional regulation > transcription factor (MADS/AGL)

Organism: Oryza sativa Japonica Group
Source: MapMan bin assignment (MapMan store resource 541)

Genes assigned to this bin (75):
LOC4351752 LOC4340529 LOC112937614 LOC107276190 LOC107280316 LOC107275363 LOC107275362 LOC_Os01g23770 LOC107277549 LOC4352275 LOC4346135 LOC107277959 LOC4342214 LOC4324731 LOC4340218 LOC_Os04g52410 LOC_Os06g22760 LOC4342047 LOC107275478 LOC_Os01g18420 LOC4330621 LOC_Os04g31804 LOC107276575 LOC107277147 LOC4346134
LOC4327247 LOC_Os04g25920 LOC107276911 LOC4351753 LOC107276241 LOC4347517 LOC_Os01g23750 LOC107275447 LOC4329771 LOC4331445 LOC107275406 LOC4324340 LOC_Os01g23780 LOC4341786 LOC107275526 LOC4328443 LOC9268759 LOC107277330 LOC_Os02g01365 LOC4349237 LOC_Os07g04170 LOC4336762 LOC4334140 LOC4324888 LOC9266716
LOC4338067 LOC4325001 LOC4340495 LOC4332059 LOC4343851 LOC_Os04g24790 LOC107276913 LOC4330328 LOC4338842 LOC_Os01g23760 LOC_Os03g14850 LOC4331872 LOC4345644 LOC107277055 LOC107278112 LOC_Os01g67890 LOC9271572 LOC_Os03g37670 LOC_Os05g11380 LOC107275787 LOC4335427 LOC4330805 LOC4336057 LOC4344493 LOC4334141

Identifier: 15.5.14
Parent bin: RNA biosynthesis > transcriptional regulation
